S-adenosylmethioninamine biosynthesis in Clostridium bornimense

Class: Amine and polyamine biosynthesis. Proteins placed by automatic annotation (unreviewed entries).

Sub-pathway: S-adenosylmethioninamine from S-adenosyl-L-methionine
Step 1 of 1: adenosylmethionine decarboxylase (EC 4.1.1.50). Genes: speH (CM240_0261, W6RS91)
  S-adenosyl-L-methionine + H(+) = S-adenosyl 3-(methylsulfanyl)propylamine + CO2 [RHEA:15981]
